tRNA modification in Picosynechococcus sp. PCC 7002

Genome GCF_000019485.1 (Cyanobacteriota); 41 of 67 orthologous groups present.

- DusA, tRNA-dihydrouridine synthase (COG0042; EC 1.3.1.91): SYNPCC7002_RS03725 (WP_012306375.1, 344 aa), SYNPCC7002_RS04695 (WP_083764427.1, 366 aa)
- MiaA, tRNA A37 N6-isopentenylltransferase MiaA (COG0324; EC 2.5.1.75): SYNPCC7002_RS05970 (WP_012306817.1, 298 aa)
- MiaB, tRNA A37 methylthiotransferase MiaB (COG0621; EC 2.8.4.3): SYNPCC7002_RS03085 (WP_012306249.1, 439 aa), SYNPCC7002_RS09585 (WP_012307525.1, 451 aa)
- MiaE, tRNA isopentenyl-2-thiomethyl-A37 hydroxylase MiaE (COG4445): SYNPCC7002_RS07780 (WP_012307166.1, 199 aa)
- TsaB, tRNA A37 threonylcarbamoyladenosine modification protein TsaB (COG1214): SYNPCC7002_RS01930 (WP_012306024.1, 219 aa)
- TsaC, tRNA A37 threonylcarbamoyladenosine synthetase subunit TsaC/SUA5/YrdC (COG0009; EC 2.7.7.87): SYNPCC7002_RS06215 (WP_012306863.1, 197 aa), SYNPCC7002_RS08565 (WP_012307321.1, 223 aa), SYNPCC7002_RS08680 (WP_012307344.1, 211 aa)
- TsaD, tRNA A37 threonylcarbamoyltransferase TsaD (COG0533; EC 2.3.1.234): SYNPCC7002_RS05025 (WP_012306634.1, 355 aa)
- TsaE, tRNA A37 threonylcarbamoyladenosine biosynthesis protein TsaE (COG0802): SYNPCC7002_RS11345 (WP_012307886.1, 151 aa)
- TrmB, tRNA G46 N7-methylase TrmB (COG0220; EC 2.1.1.33): SYNPCC7002_RS04510 (WP_012306531.1, 216 aa)
- TrmD, tRNA G37 N-methylase TrmD (COG0336; EC 2.1.1.228): SYNPCC7002_RS11930 (WP_012308003.1, 236 aa)
- MnmA, tRNA U34 2-thiouridine synthase MnmA/TrmU, contains the PP-loop ATPase domain (COG0482; EC 2.8.1.13): SYNPCC7002_RS13405 (WP_041443663.1, 353 aa)
- MnmC, tRNA U34 5-methylaminomethyl-2-thiouridine-forming methyltransferase MnmC (COG4121; EC 2.1.1.61): SYNPCC7002_RS08615 (WP_012307331.1, 295 aa)
- MnmE, tRNA U34 5-carboxymethylaminomethyl modifying GTPase MnmE/TrmE (COG0486): SYNPCC7002_RS00715 (WP_012305782.1, 533 aa), SYNPCC7002_RS05835 (WP_012306792.1, 460 aa)
- MnmG, tRNA U34 5-carboxymethylaminomethyl modifying enzyme MnmG/GidA (COG0445): SYNPCC7002_RS05550 (WP_012306735.1, 639 aa)
- PcnB, tRNA nucleotidyltransferase/poly(A) polymerase (COG0617; EC 2.7.7.72): SYNPCC7002_RS06625 (WP_012306945.1, 900 aa), SYNPCC7002_RS07495 (WP_041443494.1, 409 aa)
- QueA, S-adenosylmethionine:tRNA-ribosyltransferase-isomerase (queuine synthetase) (COG0809; EC 2.4.99.17): SYNPCC7002_RS05995 (WP_012306822.1, 358 aa)
- QueC, 7-cyano-7-deazaguanine synthase (queuosine biosynthesis) (COG0603; EC 6.3.4.20): SYNPCC7002_RS01390 (WP_012305915.1, 225 aa)
- QueD, 6-pyruvoyl-tetrahydropterin synthase (COG0720; EC 4.1.2.50): SYNPCC7002_RS02265 (WP_012306089.1, 125 aa)
- QueE, 7-carboxy-7-deazaguanine synthase NrdG/QueE (COG0602; EC:4.3.99.3): SYNPCC7002_RS01385 (WP_012305914.1, 218 aa)
- QueFC, NADPH-dependent 7-cyano-7-deazaguanine reductase QueF, C-terminal domain (COG0780; EC 1.7.1.13): SYNPCC7002_RS07835 (WP_012307177.1, 133 aa)
- QueG, Epoxyqueuosine reductase QueG (queuosine biosynthesis) (COG1600; EC 1.17.99.6): SYNPCC7002_RS09785 (WP_012307567.1, 314 aa)
- SelU, tRNA 2-selenouridine synthase SelU, contains rhodanese domain (COG2603; EC 2.5.1.-): SYNPCC7002_RS06195 (WP_012306859.1, 353 aa)
- SpoU, tRNA G18 (ribose-2'-O)-methylase SpoU (COG0566; EC 2.1.1.34): SYNPCC7002_RS00625 (WP_012305765.1, 219 aa), SYNPCC7002_RS01905 (WP_045441474.1, 281 aa), SYNPCC7002_RS05520 (WP_012306730.1, 262 aa)
- TadA, tRNA(Arg) A34 adenosine deaminase TadA (COG0590; EC 3.5.4.33): SYNPCC7002_RS10315 (WP_012307675.1, 158 aa), SYNPCC7002_RS15235 (WP_012305481.1, 191 aa)
- RluF, tRNA(Tyr)-35 pseudouridylate synthase RluF (COG1187): SYNPCC7002_RS11680 (WP_012307953.1, 259 aa), SYNPCC7002_RS11825 (WP_012307981.1, 223 aa)
- Tgt, Queuine/archaeosine tRNA-ribosyltransferase (COG0343; EC 2.4.2.29): SYNPCC7002_RS13745 (WP_254903470.1, 371 aa)
- TilS, tRNA(Ile)-lysidine synthase TilS/MesJ or tRNA-C32 2-thiocytidine synthase TtcA (COG0037; EC 6.3.4.19;EC 2.8.1.-): SYNPCC7002_RS09625 (WP_012307533.1, 342 aa)
- Trm4, tRNA-C34 or C48 C5-methylase Trm4/Trm9 (COG0144; EC:2.1.1.229;EC 2.1.1.-): SYNPCC7002_RS02515 (WP_012306138.1, 447 aa)
- TrmA, tRNA/tmRNA/rRNA uracil-C5-methylase, TrmA/RlmC/RlmD family (COG2265; EC 2.1.1.35;EC 2.1.1.189;EC 2.1.1.190): SYNPCC7002_RS02770 (WP_012306188.1, 452 aa)
- TrmFO, Folate-dependent tRNA-U54 methylase TrmFO/GidA (COG1206; EC 2.1.1.74): SYNPCC7002_RS11865 (WP_012307990.1, 456 aa)
- TrmJ, tRNA-C32,U32 (ribose-2'-O)-methylase TrmJ or a related methyltransferase (COG0565; EC 2.1.1.200): SYNPCC7002_RS01685 (WP_012305976.1, 250 aa)
- Dcm, tRNA-C38 C5-methylase DNMT2/TRDMT1 (COG0270; EC 2.1.1.204): SYNPCC7002_RS04240 (WP_012306477.1, 413 aa), SYNPCC7002_RS05930 (WP_012306810.1, 248 aa), SYNPCC7002_RS05935 (WP_012308460.1, 139 aa), SYNPCC7002_RS16510 (WP_012308518.1, 270 aa)
- CmoB, tRNA-U34 carboxymethyltransferase CmoB (COG0500; EC 2.5.1.-): SYNPCC7002_RS06400 (WP_012306899.1, 274 aa), SYNPCC7002_RS11725 (WP_143589394.1, 197 aa)
- CmoM, tRNA-U34 5-carboxymethoxyuridine methylase CmoM (COG2227; EC:2.1.1.-): SYNPCC7002_RS04535 (WP_012306536.1, 231 aa), SYNPCC7002_RS10025 (WP_012307619.1, 399 aa)
- TapT, tRNA-U47 aminocarboxypropyltransferase TapT (COG1187; EC:2.5.1.25): SYNPCC7002_RS11680 (WP_012307953.1, 259 aa), SYNPCC7002_RS11825 (WP_012307981.1, 223 aa)
- TrmL, tRNA(Leu) C34 or U34 (ribose-2'-O)-methylase TrmL, contains SPOUT domain (COG0219; EC 2.1.1.207): SYNPCC7002_RS13670 (WP_012308357.1, 151 aa)
- TrmR, tRNA 5-hydroxyU34 O-methylase TrmR/YrrM (COG4122; EC 2.1.1.-): SYNPCC7002_RS03825 (WP_012306394.1, 220 aa)
- Trm1, tRNA-G26 N,N-dimethylase Trm1 (COG1867; EC 2.1.1.216): SYNPCC7002_RS02370 (WP_012306110.1, 367 aa)
- Trm14, tRNA-G6 N2-methylase Trm14 (COG0116; EC 2.1.1.256): SYNPCC7002_RS08420 (WP_012307293.1, 374 aa)
- TruA, tRNA-U38,U39,U40 pseudouridine synthase TruA (COG0101; EC 5.4.99.12): SYNPCC7002_RS05185 (WP_012306666.1, 274 aa)
- TruB, tRNA-U55 pseudouridine synthase TruB (COG0130; EC 5.4.99.25): SYNPCC7002_RS02405 (WP_234991327.1, 296 aa)
Not found in this genome: TcdA (COG1179), Bud32 (COG3642), Pcc1 (COG2892), Trm11 (COG1041), CCA1 (COG1746), Cgi121 (COG1617), Gcd14 (COG2519), Pus10 (COG1258), SEN2 (COG1676), Tan1 (COG1818), Thg1 (COG4021), TiaS (COG1571), TmcA (COG1444), TmcAL (COG1323), Trl1 (COG5324), Trm5 (COG2520), Trm7 (COG0293), TrmK (COG2384), TrmN6 (COG4123), TrmO (COG1720), TrmY (COG1901), Trm10 (COG2419), TruD (COG0585), Tyw1 (COG0731), Tyw3 (COG1590),  (COG2117)
